A KEGG organism pathway
Organism: Bactrocera oleae (olive fruit fly) (Eukaryotes > Animals > Insects > Diptera)
Genes are placed on KEGG's reference pathway by orthology. The organism may not use every step.

## Interactions and regulation (reference wiring, genes placed by orthology)
- Key: -> activation, -| inhibition, => induced expression, =| repressed expression, --- binding, -+- dissociation, ..> indirect effect, -/- lost interaction, ... state change.
- JhI-21/gb/mnd --- CD98hc

## Genes
- JhI-21 (106615625): large neutral amino acids transporter small subunit 1 [K13780]
- gb (106623170): Y+L amino acid transporter 2 [K13780]
- mnd (106623453): Y+L amino acid transporter 2 [K13780]
- CD98hc (118679770): maltase A1 [K06519]
- Vha68-1 (106622303): V-type proton ATPase catalytic subunit
- 106625005: V-type proton ATPase catalytic subunit
- 106625007: V-type proton ATPase catalytic subunit
- Vha55 (106618411): V-type proton ATPase subunit [K02147]
- 106627226: V-type proton ATPase subunit [K02148]

Name of this pathway: mTOR signaling pathway - Bactrocera oleae (olive fruit fly)
KEGG pathway bod04150
Class: Environmental Information Processing > Signal transduction

The mammalian (mechanistic) target of rapamycin (mTOR) is a highly conserved serine/threonine protein kinase, which exists in two complexes termed mTOR complex 1 (mTORC1) and 2 (mTORC2). mTORC1 contains mTOR, Raptor, PRAS40, Deptor, mLST8, Tel2 and Tti1. mTORC1 is activated by the presence of growth factors, amino acids, energy status, stress and oxygen levels to regulate several biological processes, including lipid metabolism, autophagy, protein synthesis and ribosome biogenesis. On the other hand, mTORC2, which consists of mTOR, mSin1, Rictor, Protor, Deptor, mLST8, Tel2 and Tti1, responds to growth factors and controls cytoskeletal organization, metabolism and survival.
